DNA replication in Bacillus oleivorans

Class: Genetic information processing. Proteins placed by automatic annotation (unreviewed entries).

Member: ribonucleoside-diphosphate reductase (EC 1.17.4.1). Genes: SAMN05877753_102721 (A0A285CMK3), SAMN05877753_102722 (A0A285CNY9)
  a 2'-deoxyribonucleoside 5'-diphosphate + [thioredoxin]-disulfide + H2O = a ribonucleoside 5'-diphosphate + [thioredoxin]-dithiol [RHEA:23252]
